A KEGG organism pathway
Organism: Micromonospora maris (Prokaryotes > Bacteria > Actinomycetota > Micromonospora)
Genes are placed on KEGG's reference pathway by orthology. The organism may not use every step.

Reaction sequence 1:
Step 1: UDP => dUDP. dUDP + Thioredoxin disulfide + H2O <=> Thioredoxin + UDP (R02018, EC 1.17.4.1). Catalysed by ribonucleoside-diphosphate reductase alpha chain: VAB18032_18370, VAB18032_12400; ribonucleoside-diphosphate reductase beta chain: VAB18032_18375.
Step 2: dUDP <=> dUTP. ATP + dUDP <=> ADP + dUTP (R02331, EC 2.7.4.6). Catalysed by nucleoside-diphosphate kinase: ndk (VAB18032_28561).
Step 3: dUTP => dUMP. dUTP + H2O <=> dUMP + Diphosphate (R02100, EC 3.6.1.23). Catalysed by dUTP diphosphatase: VAB18032_12600.
Step 4: dUMP => dTMP. 5,10-Methylenetetrahydrofolate + dUMP + NADPH + H+ <=> Tetrahydrofolate + dTMP + NADP+ (R06613, EC 2.1.1.148). Catalysed by thymidylate synthase (FAD): thyX (VAB18032_12050).
Step 5: dTMP => dTDP. ATP + dTMP <=> ADP + dTDP (R02094, EC 2.7.4.9). Catalysed by dTMP kinase: VAB18032_06390, VAB18032_29221.
Step 6: dTDP <=> dTTP. ATP + dTDP <=> ADP + dTTP (R02093, EC 2.7.4.6). Catalysed by nucleoside-diphosphate kinase: ndk.

Reaction sequence 2:
Step 1: UMP <=> UDP. ATP + UMP <=> ADP + UDP (R00158, EC 2.7.4.22). Catalysed by uridylate kinase: VAB18032_11675.
Step 2: UDP <=> UTP. ATP + UDP <=> ADP + UTP (R00156, EC 2.7.4.6). Catalysed by nucleoside-diphosphate kinase: ndk.
Step 3: UTP => CTP. ATP + UTP + Ammonia <=> ADP + Orthophosphate + CTP (R00571, EC 6.3.4.2). Catalysed by CTP synthase: pyrG (VAB18032_15415). Alternatively: ATP + UTP + L-Glutamine + H2O <=> ADP + Orthophosphate + CTP + L-Glutamate (R00573, EC 6.3.4.2). Catalysed by CTP synthase: pyrG.
Step 4: CTP <=> CDP. ATP + CDP <=> ADP + CTP (R00570, EC 2.7.4.6). Catalysed by nucleoside-diphosphate kinase: ndk.

Reaction sequence 3:
Step 1: ADP => dADP. dADP + Thioredoxin disulfide + H2O <=> Thioredoxin + ADP (R02017, EC 1.17.4.1). Catalysed by ribonucleoside-diphosphate reductase alpha chain: VAB18032_18370, VAB18032_12400; ribonucleoside-diphosphate reductase beta chain: VAB18032_18375.
Step 2: dADP => dATP. ATP + dADP <=> ADP + dATP (R01137, EC 2.7.4.6). Catalysed by nucleoside-diphosphate kinase: ndk.
Step 3: New starting compound: GDP => dGDP. dGDP + Thioredoxin disulfide + H2O <=> GDP + Thioredoxin (R02019, EC 1.17.4.1). Catalysed by ribonucleoside-diphosphate reductase alpha chain: VAB18032_18370, VAB18032_12400; ribonucleoside-diphosphate reductase beta chain: VAB18032_18375.
Step 4: dGDP => dGTP. ATP + dGDP <=> ADP + dGTP (R01857, EC 2.7.4.6). Catalysed by nucleoside-diphosphate kinase: ndk.
Step 5: New starting compound: CDP => dCDP. dCDP + Thioredoxin disulfide + H2O <=> Thioredoxin + CDP (R02024, EC 1.17.4.1). Catalysed by ribonucleoside-diphosphate reductase alpha chain: VAB18032_18370, VAB18032_12400; ribonucleoside-diphosphate reductase beta chain: VAB18032_18375.
Step 6: dCDP <=> dCTP. ATP + dCDP <=> ADP + dCTP (R02326, EC 2.7.4.6). Catalysed by nucleoside-diphosphate kinase: ndk.
Step 7: New starting compound: UDP => dUDP. Reaction R02018 (VAB18032_18370, VAB18032_12400, VAB18032_18375), as in step 1 of reaction sequence 1.
Step 8: dUDP <=> dUTP. Reaction R02331 (ndk), as in step 2 of reaction sequence 1.

Reaction sequence 4:
Step 1: L-Glutamine => Carbamoyl phosphate. 2 ATP + L-Glutamine + HCO3- + H2O <=> 2 ADP + Orthophosphate + L-Glutamate + Carbamoyl phosphate (R00575, EC 6.3.5.5). Catalysed by carbamoyl-phosphate synthase large subunit: VAB18032_15000; carbamoyl-phosphate synthase small subunit: VAB18032_14995.
Step 2: Carbamoyl phosphate => N-Carbamoyl-L-aspartate. Carbamoyl phosphate + L-Aspartate <=> Orthophosphate + N-Carbamoyl-L-aspartate (R01397, EC 2.1.3.2). Catalysed by aspartate carbamoyltransferase catalytic subunit: pyrB (VAB18032_14985).
Step 3: N-Carbamoyl-L-aspartate <=> (S)-Dihydroorotate. (S)-Dihydroorotate + H2O <=> N-Carbamoyl-L-aspartate (R01993, EC 3.5.2.3). Catalysed by dihydroorotase: pyrC (VAB18032_14990).
Step 4: (S)-Dihydroorotate <=> Orotate. (S)-Dihydroorotate + Quinone <=> Orotate + Hydroquinone (R01868, EC 1.3.5.2). Catalysed by dihydroorotate dehydrogenase: VAB18032_15005.
Step 5: Orotate + 5-Phospho-alpha-D-ribose 1-diphosphate <=> Orotidine 5'-phosphate. Orotidine 5'-phosphate + Diphosphate <=> Orotate + 5-Phospho-alpha-D-ribose 1-diphosphate (R01870, EC 2.4.2.10). Catalysed by orotate phosphoribosyltransferase: VAB18032_01295, pyrE (VAB18032_05135).
Step 6: Orotidine 5'-phosphate => UMP. Orotidine 5'-phosphate <=> UMP + CO2 (R00965, EC 4.1.1.23). Catalysed by orotidine-5'-phosphate decarboxylase: pyrF (VAB18032_15015), pyrF (VAB18032_22135).

Further reactions:
  3-Ureidopropionate => beta-Alanine. 3-Ureidopropionate + H2O <=> beta-Alanine + CO2 + Ammonia (R00905, EC 3.5.1.6). Catalysed by beta-ureidopropionase / N-carbamoyl-L-amino-acid hydrolase: VAB18032_10415.
  (R)-3-Ureidoisobutyrate => (R)-3-Amino-2-methylpropanoate. (R)-3-Ureidoisobutyrate + H2O <=> (R)-3-Amino-2-methylpropanoate + CO2 + Ammonia (R04666, EC 3.5.1.6). Catalysed by beta-ureidopropionase / N-carbamoyl-L-amino-acid hydrolase: VAB18032_10415.
  (Z)-3-Ureidoacrylate peracid => (Z)-3-Peroxyaminoacrylate. (Z)-3-Ureidoacrylate peracid + H2O <=> (Z)-3-Peroxyaminoacrylate + Carbamate (R09947, EC 3.5.1.110). Catalysed by ureidoacrylate peracid hydrolase: VAB18032_20620.
  Uracil => UMP. UMP + Diphosphate <=> Uracil + 5-Phospho-alpha-D-ribose 1-diphosphate (R00966, EC 2.4.2.9). Catalysed by uracil phosphoribosyltransferase: VAB18032_08740; pyrimidine operon attenuation protein / uracil phosphoribosyltransferase: VAB18032_14980.
  UMP => Uridine. UMP + H2O <=> Uridine + Orthophosphate (R00963, EC 3.1.3.5). Catalysed by 5'-nucleotidase: VAB18032_03575; 5'-nucleotidase: VAB18032_25635; 5'/3'-nucleotidase: VAB18032_27841.
  Uracil <=> Pseudouridine 5'-phosphate. Uracil + D-Ribose 5-phosphate <=> Pseudouridine 5'-phosphate + H2O (R01055, EC 4.2.1.70). Catalysed by pseudouridylate synthase: VAB18032_12545.
  dUMP => dUDP. ATP + dUMP <=> ADP + dUDP (R02098, EC 2.7.4.9). Catalysed by dTMP kinase: VAB18032_06390, VAB18032_29221.
  dUMP => Deoxyuridine. dUMP + H2O <=> Deoxyuridine + Orthophosphate (R02102, EC 3.1.3.5). Catalysed by 5'-nucleotidase: VAB18032_03575; 5'-nucleotidase: VAB18032_25635; 5'/3'-nucleotidase: VAB18032_27841.
  Deoxyuridine => dUMP. ATP + Deoxyuridine <=> ADP + dUMP (R02099, EC 2.7.1.21). Catalysed by thymidine kinase: VAB18032_20550.
  Deoxyuridine <=> Uracil. Deoxyuridine + Orthophosphate <=> Uracil + 2-Deoxy-D-ribose 1-phosphate (R02484, EC 2.4.2.4). Catalysed by thymidine phosphorylase: deoA (VAB18032_08630).
  dTMP => Thymidine. dTMP + H2O <=> Thymidine + Orthophosphate (R01569, EC 3.1.3.5). Catalysed by 5'-nucleotidase: VAB18032_03575; 5'-nucleotidase: VAB18032_25635; 5'/3'-nucleotidase: VAB18032_27841.
  Thymidine => dTMP. ATP + Thymidine <=> ADP + dTMP (R01567, EC 2.7.1.21). Catalysed by thymidine kinase: VAB18032_20550.
  Thymidine <=> Thymine + 2-Deoxy-D-ribose 1-phosphate. Thymidine + Orthophosphate <=> Thymine + 2-Deoxy-D-ribose 1-phosphate (R01570, EC 2.4.2.4). Catalysed by thymidine phosphorylase: deoA.
  dTTP => dTMP. dTTP + H2O <=> dTMP + Diphosphate (R11323, EC 3.6.1.-). Catalysed by nucleoside triphosphate pyrophosphatase: VAB18032_08885.
  Ureidoacrylate => Aminoacrylate + Carbamate. Ureidoacrylate + H2O <=> Aminoacrylate + Carbamate (R09980, EC 3.5.1.110). Catalysed by ureidoacrylate peracid hydrolase: VAB18032_20620.
  UTP => UMP. UTP + H2O <=> UMP + Diphosphate (R00662, EC 3.6.1.-). Catalysed by nucleoside triphosphate pyrophosphatase: VAB18032_08885.
  CTP => CMP. CTP + H2O <=> CMP + Diphosphate (R00515, EC 3.6.1.-). Catalysed by nucleoside triphosphate pyrophosphatase: VAB18032_08885.
  CMP => Cytidine. CMP + H2O <=> Cytidine + Orthophosphate (R00511, EC 3.1.3.5). Catalysed by 5'-nucleotidase: VAB18032_03575; 5'-nucleotidase: VAB18032_25635; 5'/3'-nucleotidase: VAB18032_27841.
  CMP <=> CDP. ATP + CMP <=> ADP + CDP (R00512, EC 2.7.4.25). Catalysed by CMP/dCMP kinase: VAB18032_15460, VAB18032_15050.
  dCMP => Deoxycytidine. dCMP + H2O <=> Deoxycytidine + Orthophosphate (R01664, EC 3.1.3.5). Catalysed by 5'-nucleotidase: VAB18032_03575; 5'-nucleotidase: VAB18032_25635; 5'/3'-nucleotidase: VAB18032_27841.
  dCMP <=> dCDP. ATP + dCMP <=> ADP + dCDP (R01665, EC 2.7.4.25). Catalysed by CMP/dCMP kinase: VAB18032_15460, VAB18032_15050.
  2'-Deoxy-5-hydroxymethylcytidine-5'-diphosphate => 2'-Deoxy-5-hydroxymethylcytidine-5'-triphosphate. 2'-Deoxy-5-hydroxymethylcytidine-5'-diphosphate + ATP <=> 2'-Deoxy-5-hydroxymethylcytidine-5'-triphosphate + ADP (R00139, EC 2.7.4.6). Catalysed by nucleoside-diphosphate kinase: ndk.
  Deoxycytidine => Deoxyuridine. Deoxycytidine + H2O <=> Deoxyuridine + Ammonia (R02485, EC 3.5.4.5). Catalysed by cytidine deaminase: VAB18032_14065, VAB18032_08625.
  dCTP => dUTP. dCTP + H2O <=> dUTP + Ammonia (R02325, EC 3.5.4.13). Catalysed by dCTP deaminase: dcd (VAB18032_04885).
  Cytidine => Uridine. Cytidine + H2O <=> Uridine + Ammonia (R01878, EC 3.5.4.5). Catalysed by cytidine deaminase: VAB18032_14065, VAB18032_08625.
  3'-UMP => Uridine. 3'-UMP + H2O <=> Uridine + Orthophosphate (R01877, EC 3.1.3.6). Catalysed by 5'/3'-nucleotidase: VAB18032_27841.
  3'-CMP => Cytidine. 3'-CMP + H2O <=> Cytidine + Orthophosphate (R02370, EC 3.1.3.6). Catalysed by 5'/3'-nucleotidase: VAB18032_27841.

The pathway described above: Pyrimidine metabolism - Micromonospora maris
KEGG pathway vma00240
Class: Metabolism > Nucleotide metabolism

Modules complete in this genome:
  Pyrimidine ribonucleotide biosynthesis, UMP => UDP/UTP,CDP/CTP (M00052)
  Deoxyribonucleotide biosynthesis, ADP/GDP/CDP/UDP => dATP/dGTP/dCTP/dUTP (M00053)
  Pyrimidine deoxyribonucleotide biosynthesis, UDP => dTTP (M00938)
